L-histidine biosynthesis in Methanobacterium congolense

Class: Amino-acid biosynthesis. Proteins placed by automatic annotation (unreviewed entries).

Sub-pathway: L-histidine from 5-phospho-alpha-D-ribose 1-diphosphate
Step 1 of 9: ATP phosphoribosyltransferase (EC 2.4.2.17). Genes: hisG (MCBB_0085, A0A1D3KZG1), hisG1 (MCBB_0631, A0A1D3L0M2)
  1-(5-phospho-beta-D-ribosyl)-ATP + diphosphate = 5-phospho-alpha-D-ribose 1-diphosphate + ATP [RHEA:18473]
Step 2 of 9: phosphoribosyl-ATP diphosphatase (EC 3.6.1.31). Genes: hisE (MCBB_2046, A0A1D3L4N3)
  1-(5-phospho-beta-D-ribosyl)-ATP + H2O = 1-(5-phospho-beta-D-ribosyl)-5'-AMP + diphosphate + H(+) [RHEA:22828]
Step 3 of 9: phosphoribosyl-AMP cyclohydrolase (EC 3.5.4.19). Genes: hisI (MCBB_1604, A0A1D3L3R3)
  1-(5-phospho-beta-D-ribosyl)-5'-AMP + H2O = 1-(5-phospho-beta-D-ribosyl)-5-[(5-phospho-beta-D-ribosylamino)methylideneamino]imidazole-4-carboxamide [RHEA:20049]
Step 4 of 9: 1-(5-phosphoribosyl)-5-[(5-phosphoribosylamino)methylideneamino]imidazole-4-carboxamide isomerase (EC 5.3.1.16). Genes: hisA (MCBB_0696, A0A1D3L192)
  1-(5-phospho-beta-D-ribosyl)-5-[(5-phospho-beta-D-ribosylamino)methylideneamino]imidazole-4-carboxamide = 5-[(5-phospho-1-deoxy-D-ribulos-1-ylimino)methylamino]-1-(5-phospho-beta-D-ribosyl)imidazole-4-carboxamide [RHEA:15469]
Step 5 of 9: imidazole glycerol-phosphate synthase (EC 4.3.2.10). Genes: hisF (MCBB_2292, A0A1D3L5R9)
  5-[(5-phospho-1-deoxy-D-ribulos-1-ylimino)methylamino]-1-(5-phospho-beta-D-ribosyl)imidazole-4-carboxamide + L-glutamine = D-erythro-1-(imidazol-4-yl)glycerol 3-phosphate + 5-amino-1-(5-phospho-beta-D-ribosyl)imidazole-4-carboxamide + L-glutamate + H(+) [RHEA:24793]
Step 5 of 9: imidazole glycerol-phosphate synthase (EC 4.3.2.10); glutaminase (EC 3.5.1.2). Genes: hisH (MCBB_0061, A0A1D3KZF5)
  5-[(5-phospho-1-deoxy-D-ribulos-1-ylimino)methylamino]-1-(5-phospho-beta-D-ribosyl)imidazole-4-carboxamide + L-glutamine = D-erythro-1-(imidazol-4-yl)glycerol 3-phosphate + 5-amino-1-(5-phospho-beta-D-ribosyl)imidazole-4-carboxamide + L-glutamate + H(+) [RHEA:24793]
  L-glutamine + H2O = L-glutamate + NH4(+) [RHEA:15889]
Step 6 of 9: imidazoleglycerol-phosphate dehydratase (EC 4.2.1.19). Genes: hisB (MCBB_0008, A0A1D3KZ33)
  D-erythro-1-(imidazol-4-yl)glycerol 3-phosphate = 3-(imidazol-4-yl)-2-oxopropyl phosphate + H2O [RHEA:11040]
Step 7 of 9: histidinol-phosphate transaminase (EC 2.6.1.9). Genes: hisC (MCBB_0370, A0A1D3L0F8)
  L-histidinol phosphate + 2-oxoglutarate = 3-(imidazol-4-yl)-2-oxopropyl phosphate + L-glutamate [RHEA:23744]
Step 9 of 9: histidinol dehydrogenase (EC 1.1.1.23). Genes: hisD (MCBB_0931, A0A1D3L1J4)
  L-histidinol + 2 NAD(+) + H2O = L-histidine + 2 NADH + 3 H(+) [RHEA:20641]
